Pathway: Hematopoietic cell lineage - Otolemur garnettii (small-eared galago)
KEGG pathway oga04640
Organism: Otolemur garnettii (small-eared galago) (Eukaryotes > Animals > Mammals > Primates)
Projected from a reference pathway through KEGG orthologs, so not all of it need apply to this organism.
Class: Organismal Systems > Immune system

Blood-cell development progresses from a hematopoietic stem cell (HSC), which can undergo either self-renewal or differentiation into a multilineage committed progenitor cell: a common lymphoid progenitor (CLP) or a common myeloid progenitor (CMP). A CLP gives rise to the lymphoid lineage of white blood cells or leukocytes-the natural killer (NK) cells and the T and B lymphocytes. A CMP gives rise to the myeloid lineage, which comprises the rest of the leukocytes, the erythrocytes (red blood cells), and the megakaryocytes that produce platelets important in blood clotting. Cells undergoing these differentiation process express a stage- and lineage-specific set of surface markers. Therefore cellular stages are identified by the specific expression patterns of these genes.

## Genes
  DNTT (100963608): DNA nucleotidylexotransferase [K00977; EC 2.7.7.31]
  CD38 (100948063): ADP-ribosyl cyclase/cyclic ADP-ribose hydrolase 1 [K01242; EC 3.2.2.6, 2.4.99.20]
  MME (100943156): neprilysin [K01389; EC 3.4.24.11]
  TNF (100963613): tumor necrosis factor [K03156]
  CD55 (100948204): complement decay-accelerating factor isoform X2 [K04006]
  CD59 (100957563): CD59 glycoprotein [K04008]
  CR1 (100947887): LOW QUALITY PROTEIN: complement receptor type 1 [K04011]
  IL1A (100961897): interleukin-1 alpha [K04383]
  IL1R1 (100959140): interleukin-1 receptor type 1 [K04386]
  IL1R2 (100959451): interleukin-1 receptor type 2 isoform X1 [K04387]
  CD14 (100958429): monocyte differentiation antigen CD14 [K04391]
  IL1B (100944877): interleukin-1 beta [K04519]
  IL3RA (100945479): interleukin-3 receptor subunit alpha [K04737]
  IL6R (100947685): interleukin-6 receptor subunit alpha [K05055]
  IL11RA (100953825): interleukin-11 receptor subunit alpha isoform X2 [K05056]
  CSF3R (100966247): granulocyte colony-stimulating factor receptor [K05061]
  CSF2RA (100945167): granulocyte-macrophage colony-stimulating factor receptor subunit alpha [K05066]
  IL5RA (100950177): interleukin-5 receptor subunit alpha [K05067]
  IL2RA (100967179): interleukin-2 receptor subunit alpha [K05068]
  IL4R (100949360): interleukin-4 receptor subunit alpha [K05071]
  IL7R (100958917): interleukin-7 receptor subunit alpha [K05072]
  IL9R (100962264): interleukin-9 receptor [K05073]
  EPOR (100954028): erythropoietin receptor [K05079]
  CSF1R (100952454): macrophage colony-stimulating factor 1 receptor [K05090; EC 2.7.10.1]
  KIT (100961872): mast/stem cell growth factor receptor Kit isoform X1 [K05091; EC 2.7.10.1]
  FLT3 (100947062): receptor-type tyrosine-protein kinase FLT3 isoform X1 [K05092; EC 2.7.10.1]
  IL6 (100949231): LOW QUALITY PROTEIN: interleukin-6 [K05405]
  IL11 (100960344): interleukin-11 [K05417]
  CSF3 (100951748): granulocyte colony-stimulating factor isoform X1 [K05423]
  CSF2 (100958428): granulocyte-macrophage colony-stimulating factor [K05427]
  IL5 (100955379): interleukin-5 isoform X1 [K05428]
  IL4 (100946038): interleukin-4 isoform X1 [K05430]
  IL7 (100943181): interleukin-7 isoform X1 [K05431]
  EPO (100961255): erythropoietin [K05437]
  CSF1 (100942777): macrophage colony-stimulating factor 1 [K05453]
  FLT3LG (100943945): fms-related tyrosine kinase 3 ligand [K05454]
  KITLG (100949514): kit ligand isoform X1 [K05461]
  CD44 (100943911): CD44 antigen isoform X1 [K06256]
  100953094: platelet glycoprotein 4-like [K06259]
  100962623: platelet glycoprotein 4 [K06259]
  GP5 (100944845): platelet glycoprotein V [K06260]
  GP1BA (100958498): platelet glycoprotein Ib alpha chain [K06261]
  GP1BB (100958777): platelet glycoprotein Ib beta chain [K06262]
  GP9 (100957970): platelet glycoprotein IX [K06263]
  100963002: LOW QUALITY PROTEIN: T-cell surface glycoprotein CD1b [K06448]
  100963320: T-cell surface glycoprotein CD1b-like [K06448]
  100963857: T-cell surface glycoprotein CD1e, membrane-associated [K06448]
  100964266: T-cell surface glycoprotein CD1b-like [K06448]
  100964483: T-cell surface glycoprotein CD1b-like [K06448]
  100964582: T-cell surface glycoprotein CD1b-like [K06448]
  100965110: T-cell surface glycoprotein CD1b-like [K06448]
  100965744: T-cell surface glycoprotein CD1b-like [K06448]
  100966695: antigen-presenting glycoprotein CD1d [K06448]
  CD2 (100941471): T-cell surface antigen CD2 [K06449]
  CD3D (100966280): T-cell surface glycoprotein CD3 delta chain [K06450]
  CD3E (100966596): T-cell surface glycoprotein CD3 epsilon chain [K06451]
  CD4 (100953378): T-cell surface glycoprotein CD4 [K06454]
  CD5 (100958147): T-cell surface glycoprotein CD5 [K06455]
  CD8A (100964607): T-cell surface glycoprotein CD8 alpha chain [K06458]
  CD8B (100964288): T-cell surface glycoprotein CD8 beta chain [K06459]
  CD9 (100958097): CD9 antigen [K06460]
  ITGAM (100950220): integrin alpha-M isoform X1 [K06461]
  CD19 (100957344): B-lymphocyte antigen CD19 isoform X2 [K06465]
  MS4A1 (100952485): B-lymphocyte antigen CD20 [K06466]
  CD22 (100944429): B-cell receptor CD22 isoform X2 [K06467]
  FCER2 (100941545): low affinity immunoglobulin epsilon Fc receptor [K06468]
  CD34 (100946941): hematopoietic progenitor cell antigen CD34 [K06474]
  CD37 (100953110): leukocyte antigen CD37 isoform X2 [K06475]
  ITGA2B (100951652): integrin alpha-IIb [K06476]
  ITGA1 (100940990): integrin alpha-1 isoform X1 [K06480]
  ITGA2 (100949511): integrin alpha-2 [K06481]
  ITGA3 (100950802): integrin alpha-3 [K06482]
  ITGA4 (100955762): integrin alpha-4 [K06483]
  ITGA5 (100951353): integrin alpha-5 isoform X1 [K06484]
  ITGA6 (100962528): integrin alpha-6 [K06485]
  ITGB3 (100949430): integrin beta-3 [K06493]
  100946990: high affinity immunoglobulin gamma Fc receptor I-like [K06498]
  TFRC (100965409): transferrin receptor protein 1 [K06503]
  100940711: HLA class II histocompatibility antigen, DP alpha 1 chain [K06752]
  100956803: HLA class II histocompatibility antigen, DRB1-4 beta chain-like [K06752]
  100957117: HLA class II histocompatibility antigen, DRB1-1 beta chain isoform X1 [K06752]
  100957422: HLA class II histocompatibility antigen, DR alpha chain [K06752]
  100957736: SLA class II histocompatibility antigen, DQ haplotype D alpha chain-like [K06752]
  100959019: HLA class II histocompatibility antigen, DM beta chain [K06752]
  100959331: HLA class II histocompatibility antigen, DM alpha chain isoform X1 [K06752]
  100960158: HLA class II histocompatibility antigen, DO alpha chain [K06752]
  100961105: HLA class II histocompatibility antigen, DP beta 1 chain [K06752]
  100966668: HLA class II histocompatibility antigen, DQ beta 1 chain-like isoform X1 [K06752]
  105886937: HLA class II histocompatibility antigen, DO beta chain [K06752]
  THPO (100951424): thrombopoietin [K06854]
  ANPEP (100964355): aminopeptidase N [K11140; EC 3.4.11.2]
